Pathway: Fatty acid biosynthesis - Ehrlichia chaffeensis Liberty
KEGG pathway echl00061
Organism: Ehrlichia chaffeensis Liberty (Prokaryotes > Bacteria > Alphaproteobacteria > Ehrlichia)
Derived from the reference map by orthology, which does not show that the pathway is active here.
Class: Metabolism > Lipid metabolism

## Fatty acid biosynthesis, elongation (module M00083, complete in this genome)
1. Acetyl-[acyl-carrier protein] + Malonyl-[acyl-carrier protein] => Acetoacetyl-[acp]. Acetyl-[acyl-carrier protein] + Malonyl-[acyl-carrier protein] <=> Acetoacetyl-[acp] + CO2 + Acyl-carrier protein (R04355, EC 2.3.1.179). Catalysed by 3-oxoacyl-[acyl-carrier-protein] synthase II: fabF (ECHLIB_0266).
2. Acetoacetyl-[acp] <=> (3R)-3-Hydroxybutanoyl-[acyl-carrier protein]. (3R)-3-Hydroxybutanoyl-[acyl-carrier protein] + NADP+ <=> Acetoacetyl-[acp] + NADPH + H+ (R04533, EC 1.1.1.100). Catalysed by 3-oxoacyl-[acyl-carrier protein] reductase: fabG (ECHLIB_0464).
3. (3R)-3-Hydroxybutanoyl-[acyl-carrier protein] <=> But-2-enoyl-[acyl-carrier protein]. (3R)-3-Hydroxybutanoyl-[acyl-carrier protein] <=> But-2-enoyl-[acyl-carrier protein] + H2O (R04428, EC 4.2.1.59). Catalysed by 3-hydroxyacyl-[acyl-carrier-protein] dehydratase: fabZ (ECHLIB_0101).
4. But-2-enoyl-[acyl-carrier protein] <=> Butyryl-[acp]. Butyryl-[acp] + NAD+ <=> But-2-enoyl-[acyl-carrier protein] + NADH + H+ (R04429, EC 1.3.1.9). Catalysed by enoyl-[acyl-carrier protein] reductase I: fabI (ECHLIB_0328); enoyl-[acyl-carrier protein] reductase II: ECHLIB_0183. Alternatively: Butyryl-[acp] + NADP+ <=> But-2-enoyl-[acyl-carrier protein] + NADPH + H+ (R04430, EC 1.3.1.10). Catalysed by enoyl-[acyl-carrier protein] reductase I: fabI.
5. Butyryl-[acp] + Malonyl-[acyl-carrier protein] => 3-Oxohexanoyl-[acp]. Butyryl-[acp] + Malonyl-[acyl-carrier protein] <=> 3-Oxohexanoyl-[acp] + CO2 + Acyl-carrier protein (R04952, EC 2.3.1.179). Catalysed by 3-oxoacyl-[acyl-carrier-protein] synthase II: fabF.
6. 3-Oxohexanoyl-[acp] <=> (3R)-3-Hydroxyhexanoyl-[acyl-carrier protein]. (3R)-3-Hydroxyhexanoyl-[acyl-carrier protein] + NADP+ <=> 3-Oxohexanoyl-[acp] + NADPH + H+ (R04953, EC 1.1.1.100). Catalysed by 3-oxoacyl-[acyl-carrier protein] reductase: fabG.
7. (3R)-3-Hydroxyhexanoyl-[acyl-carrier protein] <=> trans-Hex-2-enoyl-[acp]. (3R)-3-Hydroxyhexanoyl-[acyl-carrier protein] <=> trans-Hex-2-enoyl-[acp] + H2O (R04954, EC 4.2.1.59). Catalysed by 3-hydroxyacyl-[acyl-carrier-protein] dehydratase: fabZ.
8. trans-Hex-2-enoyl-[acp] <=> Hexanoyl-[acp]. Hexanoyl-[acp] + NAD+ <=> trans-Hex-2-enoyl-[acp] + NADH + H+ (R04955, EC 1.3.1.9). Catalysed by enoyl-[acyl-carrier protein] reductase I: fabI; enoyl-[acyl-carrier protein] reductase II: ECHLIB_0183. Alternatively: Hexanoyl-[acp] + NADP+ <=> trans-Hex-2-enoyl-[acp] + NADPH + H+ (R04956, EC 1.3.1.10). Catalysed by enoyl-[acyl-carrier protein] reductase I: fabI.
9. Hexanoyl-[acp] + Malonyl-[acyl-carrier protein] => 3-Oxooctanoyl-[acp]. Hexanoyl-[acp] + Malonyl-[acyl-carrier protein] <=> 3-Oxooctanoyl-[acp] + CO2 + Acyl-carrier protein (R04957, EC 2.3.1.179). Catalysed by 3-oxoacyl-[acyl-carrier-protein] synthase II: fabF.
10. 3-Oxooctanoyl-[acp] <=> (3R)-3-Hydroxyoctanoyl-[acyl-carrier protein]. (3R)-3-Hydroxyoctanoyl-[acyl-carrier protein] + NADP+ <=> 3-Oxooctanoyl-[acp] + NADPH + H+ (R04536, EC 1.1.1.100). Catalysed by 3-oxoacyl-[acyl-carrier protein] reductase: fabG.
11. (3R)-3-Hydroxyoctanoyl-[acyl-carrier protein] <=> trans-Oct-2-enoyl-[acp]. (3R)-3-Hydroxyoctanoyl-[acyl-carrier protein] <=> trans-Oct-2-enoyl-[acp] + H2O (R04537, EC 4.2.1.59). Catalysed by 3-hydroxyacyl-[acyl-carrier-protein] dehydratase: fabZ.
12. trans-Oct-2-enoyl-[acp] <=> Octanoyl-[acp]. Octanoyl-[acp] + NAD+ <=> trans-Oct-2-enoyl-[acp] + NADH + H+ (R04958, EC 1.3.1.9). Catalysed by enoyl-[acyl-carrier protein] reductase I: fabI; enoyl-[acyl-carrier protein] reductase II: ECHLIB_0183. Alternatively: Octanoyl-[acp] + NADP+ <=> trans-Oct-2-enoyl-[acp] + NADPH + H+ (R04959, EC 1.3.1.10). Catalysed by enoyl-[acyl-carrier protein] reductase I: fabI.
13. Octanoyl-[acp] + Malonyl-[acyl-carrier protein] => 3-Oxodecanoyl-[acp]. Octanoyl-[acp] + Malonyl-[acyl-carrier protein] <=> 3-Oxodecanoyl-[acp] + CO2 + Acyl-carrier protein (R04960, EC 2.3.1.179). Catalysed by 3-oxoacyl-[acyl-carrier-protein] synthase II: fabF.
14. 3-Oxodecanoyl-[acp] <=> (3R)-3-Hydroxydecanoyl-[acyl-carrier protein]. (3R)-3-Hydroxydecanoyl-[acyl-carrier protein] + NADP+ <=> 3-Oxodecanoyl-[acp] + NADPH (R04534, EC 1.1.1.100). Catalysed by 3-oxoacyl-[acyl-carrier protein] reductase: fabG.
15. (3R)-3-Hydroxydecanoyl-[acyl-carrier protein] <=> trans-Dec-2-enoyl-[acp]. (3R)-3-Hydroxydecanoyl-[acyl-carrier protein] <=> trans-Dec-2-enoyl-[acp] + H2O (R04535, EC 4.2.1.59). Catalysed by 3-hydroxyacyl-[acyl-carrier-protein] dehydratase: fabZ.
16. trans-Dec-2-enoyl-[acp] <=> Decanoyl-[acp]. Decanoyl-[acp] + NAD+ <=> trans-Dec-2-enoyl-[acp] + NADH + H+ (R04961, EC 1.3.1.9). Catalysed by enoyl-[acyl-carrier protein] reductase I: fabI; enoyl-[acyl-carrier protein] reductase II: ECHLIB_0183. Alternatively: Decanoyl-[acp] + NADP+ <=> trans-Dec-2-enoyl-[acp] + NADPH + H+ (R04962, EC 1.3.1.10). Catalysed by enoyl-[acyl-carrier protein] reductase I: fabI.
17. Decanoyl-[acp] + Malonyl-[acyl-carrier protein] => 3-Oxododecanoyl-[acp]. Decanoyl-[acp] + Malonyl-[acyl-carrier protein] <=> 3-Oxododecanoyl-[acp] + CO2 + Acyl-carrier protein (R04963, EC 2.3.1.179). Catalysed by 3-oxoacyl-[acyl-carrier-protein] synthase II: fabF.
18. 3-Oxododecanoyl-[acp] <=> (3R)-3-Hydroxydodecanoyl-[acyl-carrier protein]. (3R)-3-Hydroxydodecanoyl-[acyl-carrier protein] + NADP+ <=> 3-Oxododecanoyl-[acp] + NADPH + H+ (R04964, EC 1.1.1.100). Catalysed by 3-oxoacyl-[acyl-carrier protein] reductase: fabG.
19. (3R)-3-Hydroxydodecanoyl-[acyl-carrier protein] <=> trans-Dodec-2-enoyl-[acp]. (3R)-3-Hydroxydodecanoyl-[acyl-carrier protein] <=> trans-Dodec-2-enoyl-[acp] + H2O (R04965, EC 4.2.1.59). Catalysed by 3-hydroxyacyl-[acyl-carrier-protein] dehydratase: fabZ.
20. trans-Dodec-2-enoyl-[acp] <=> Dodecanoyl-[acyl-carrier protein]. Dodecanoyl-[acyl-carrier protein] + NAD+ <=> trans-Dodec-2-enoyl-[acp] + NADH + H+ (R04724, EC 1.3.1.9). Catalysed by enoyl-[acyl-carrier protein] reductase I: fabI; enoyl-[acyl-carrier protein] reductase II: ECHLIB_0183. Alternatively: Dodecanoyl-[acyl-carrier protein] + NADP+ <=> trans-Dodec-2-enoyl-[acp] + NADPH + H+ (R04725, EC 1.3.1.10). Catalysed by enoyl-[acyl-carrier protein] reductase I: fabI.
21. Dodecanoyl-[acyl-carrier protein] + Malonyl-[acyl-carrier protein] => 3-Oxotetradecanoyl-[acp]. Dodecanoyl-[acyl-carrier protein] + Malonyl-[acyl-carrier protein] <=> 3-Oxotetradecanoyl-[acp] + CO2 + Acyl-carrier protein (R04726, EC 2.3.1.179). Catalysed by 3-oxoacyl-[acyl-carrier-protein] synthase II: fabF.
22. 3-Oxotetradecanoyl-[acp] <=> (3R)-3-Hydroxytetradecanoyl-[acyl-carrier protein]. (3R)-3-Hydroxytetradecanoyl-[acyl-carrier protein] + NADP+ <=> 3-Oxotetradecanoyl-[acp] + NADPH + H+ (R04566, EC 1.1.1.100). Catalysed by 3-oxoacyl-[acyl-carrier protein] reductase: fabG.
23. (3R)-3-Hydroxytetradecanoyl-[acyl-carrier protein] <=> trans-Tetradec-2-enoyl-[acp]. (3R)-3-Hydroxytetradecanoyl-[acyl-carrier protein] <=> trans-Tetradec-2-enoyl-[acp] + H2O (R04568, EC 4.2.1.59). Catalysed by 3-hydroxyacyl-[acyl-carrier-protein] dehydratase: fabZ.
24. trans-Tetradec-2-enoyl-[acp] <=> Tetradecanoyl-[acp]. Tetradecanoyl-[acp] + NAD+ <=> trans-Tetradec-2-enoyl-[acp] + NADH + H+ (R04966, EC 1.3.1.9). Catalysed by enoyl-[acyl-carrier protein] reductase I: fabI; enoyl-[acyl-carrier protein] reductase II: ECHLIB_0183. Alternatively: Tetradecanoyl-[acp] + NADP+ <=> trans-Tetradec-2-enoyl-[acp] + NADPH + H+ (R04967, EC 1.3.1.10). Catalysed by enoyl-[acyl-carrier protein] reductase I: fabI.
25. Tetradecanoyl-[acp] + Malonyl-[acyl-carrier protein] => 3-Oxohexadecanoyl-[acp]. Tetradecanoyl-[acp] + Malonyl-[acyl-carrier protein] <=> 3-Oxohexadecanoyl-[acp] + CO2 + Acyl-carrier protein (R04968, EC 2.3.1.179). Catalysed by 3-oxoacyl-[acyl-carrier-protein] synthase II: fabF.
26. 3-Oxohexadecanoyl-[acp] <=> (3R)-3-Hydroxypalmitoyl-[acyl-carrier protein]. (3R)-3-Hydroxypalmitoyl-[acyl-carrier protein] + NADP+ <=> 3-Oxohexadecanoyl-[acp] + NADPH + H+ (R04543, EC 1.1.1.100). Catalysed by 3-oxoacyl-[acyl-carrier protein] reductase: fabG.
27. (3R)-3-Hydroxypalmitoyl-[acyl-carrier protein] <=> trans-Hexadec-2-enoyl-[acp]. (3R)-3-Hydroxypalmitoyl-[acyl-carrier protein] <=> trans-Hexadec-2-enoyl-[acp] + H2O (R04544, EC 4.2.1.59). Catalysed by 3-hydroxyacyl-[acyl-carrier-protein] dehydratase: fabZ.
28. trans-Hexadec-2-enoyl-[acp] <=> Hexadecanoyl-[acp]. Hexadecanoyl-[acp] + NAD+ <=> trans-Hexadec-2-enoyl-[acp] + NADH + H+ (R04969, EC 1.3.1.9). Catalysed by enoyl-[acyl-carrier protein] reductase I: fabI; enoyl-[acyl-carrier protein] reductase II: ECHLIB_0183. Alternatively: Hexadecanoyl-[acp] + NADP+ <=> trans-Hexadec-2-enoyl-[acp] + NADPH + H+ (R04970, EC 1.3.1.10). Catalysed by enoyl-[acyl-carrier protein] reductase I: fabI.

## Fatty acid biosynthesis, initiation (module M00082, partly present)
1. Acetyl-CoA <=> Malonyl-CoA. Reaction R00742. No gene is listed for this step.
2. Malonyl-CoA => Malonyl-[acyl-carrier protein]. Malonyl-CoA + Acyl-carrier protein <=> CoA + Malonyl-[acyl-carrier protein] (R01626, EC 2.3.1.39). Catalysed by [acyl-carrier-protein] S-malonyltransferase: fabD (ECHLIB_0869).
3. From the substrate of step 1: Acetyl-CoA => Acetyl-[acyl-carrier protein]. Reaction R01624. No gene is listed for this step.
4. Acetyl-[acyl-carrier protein] + Malonyl-[acyl-carrier protein] => Acetoacetyl-[acp]. Reaction R04355 (fabF), as in step 1 of module M00083.
- Alternative to steps 3-4: Acetyl-CoA + Malonyl-[acyl-carrier protein] => Acetoacetyl-[acp]. Acetyl-CoA + Malonyl-[acyl-carrier protein] <=> Acetoacetyl-[acp] + CoA + CO2 (R10707, EC 2.3.1.180). Catalysed by 3-oxoacyl-[acyl-carrier-protein] synthase III: fabH (ECHLIB_0677).

## Further reactions
- Acyl-[acyl-carrier protein] + Malonyl-[acyl-carrier protein] => 3-Oxoacyl-[acyl-carrier protein]. Acyl-[acyl-carrier protein] + Malonyl-[acyl-carrier protein] <=> 3-Oxoacyl-[acyl-carrier protein] + CO2 + Acyl-carrier protein (R02768, EC 2.3.1.179). Catalysed by 3-oxoacyl-[acyl-carrier-protein] synthase II: fabF.
- 3-Oxoacyl-[acyl-carrier protein] <=> (3R)-3-Hydroxyacyl-[acyl-carrier protein]. (3R)-3-Hydroxyacyl-[acyl-carrier protein] + NADP+ <=> 3-Oxoacyl-[acyl-carrier protein] + NADPH + H+ (R02767, EC 1.1.1.100). Catalysed by 3-oxoacyl-[acyl-carrier protein] reductase: fabG.
- (3R)-3-Hydroxyacyl-[acyl-carrier protein] <=> trans-2,3-Dehydroacyl-[acyl-carrier protein]. (3R)-3-Hydroxyacyl-[acyl-carrier protein] <=> trans-2,3-Dehydroacyl-[acyl-carrier protein] + H2O (R10208, EC 4.2.1.59). Catalysed by 3-hydroxyacyl-[acyl-carrier-protein] dehydratase: fabZ.
- trans-2,3-Dehydroacyl-[acyl-carrier protein] <=> Acyl-[acyl-carrier protein]. Acyl-[acyl-carrier protein] + NAD+ <=> trans-2,3-Dehydroacyl-[acyl-carrier protein] + NADH + H+ (R01403, EC 1.3.1.9). Catalysed by enoyl-[acyl-carrier protein] reductase I: fabI; enoyl-[acyl-carrier protein] reductase II: ECHLIB_0183.
- trans-2,3-Dehydroacyl-[acyl-carrier protein] <=> Acyl-[acyl-carrier protein]. Acyl-[acyl-carrier protein] + NADP+ <=> trans-2,3-Dehydroacyl-[acyl-carrier protein] + NADPH + H+ (R01404, EC 1.3.1.10). Catalysed by enoyl-[acyl-carrier protein] reductase I: fabI.
- Hexadecanoyl-[acp] + Malonyl-[acyl-carrier protein] => 3-Oxostearoyl-[acp]. Hexadecanoyl-[acp] + Malonyl-[acyl-carrier protein] <=> 3-Oxostearoyl-[acp] + Acyl-carrier protein + CO2 (R07762, EC 2.3.1.179). Catalysed by 3-oxoacyl-[acyl-carrier-protein] synthase II: fabF.
- 3-Oxostearoyl-[acp] <=> (3R)-3-Hydroxyoctadecanoyl-[acyl-carrier protein]. 3-Oxostearoyl-[acp] + NADPH + H+ <=> (3R)-3-Hydroxyoctadecanoyl-[acyl-carrier protein] + NADP+ (R07763, EC 1.1.1.100). Catalysed by 3-oxoacyl-[acyl-carrier protein] reductase: fabG.
- (3R)-3-Hydroxyoctadecanoyl-[acyl-carrier protein] <=> (2E)-Octadecenoyl-[acp]. (3R)-3-Hydroxyoctadecanoyl-[acyl-carrier protein] <=> (2E)-Octadecenoyl-[acp] + H2O (R07764, EC 2.3.1.-, 4.2.1.-). Catalysed by 3-hydroxyacyl-[acyl-carrier-protein] dehydratase: fabZ.
- (2E)-Octadecenoyl-[acp] <=> Octadecanoyl-[acyl-carrier protein]. (2E)-Octadecenoyl-[acp] + NADH + H+ <=> Octadecanoyl-[acyl-carrier protein] + NAD+ (R07765, EC 1.3.1.9). Catalysed by enoyl-[acyl-carrier protein] reductase I: fabI; enoyl-[acyl-carrier protein] reductase II: ECHLIB_0183.

## Other genes on the map
- ECHLIB_0267: putative acyl carrier protein [K02078]

## Modules complete in this genome
- Fatty acid biosynthesis, elongation (M00083)
